# RNA > regulation of transcription > CCAAT box binding factor family, HAP2

Organism: Physcomitrium patens
Source: MapMan bin assignment (MapMan 3, cosmoss V1.6)

Genes assigned to this bin (2):
- Pp1s31_299V6.1
- Pp1s42_174V6.1

Identifier: 27.3.14
Parent bin: RNA > regulation of transcription
